MapMan bin: Coenzyme metabolism > tetrapyrrol biosynthesis > 5-aminolevulinic acid formation
Species: Amborella trichopoda
Database: MapMan bin assignment (PLAZA 5.0)
Identifier: 7.12.1
Parent bin: Coenzyme metabolism > tetrapyrrol biosynthesis
Child terms with annotated genes: Coenzyme metabolism > tetrapyrrol biosynthesis > 5-aminolevulinic acid formation > glutamyl-tRNA synthetase (GluRS) (1); Coenzyme metabolism > tetrapyrrol biosynthesis > 5-aminolevulinic acid formation > glutamyl-tRNA reductase (2); Coenzyme metabolism > tetrapyrrol biosynthesis > 5-aminolevulinic acid formation > glutamyl-tRNA reductase regulation (2); Coenzyme metabolism > tetrapyrrol biosynthesis > 5-aminolevulinic acid formation > glutamate-1-semialdehyde-2,1-aminomutase (1)

Coenzyme metabolism > tetrapyrrol biosynthesis > 5-aminolevulinic acid formation > glutamyl-tRNA synthetase (GluRS) (1):
ATR0605G166

Coenzyme metabolism > tetrapyrrol biosynthesis > 5-aminolevulinic acid formation > glutamyl-tRNA reductase (2):
- ATR0315G098
- ATR0697G177

Coenzyme metabolism > tetrapyrrol biosynthesis > 5-aminolevulinic acid formation > glutamyl-tRNA reductase regulation (2):
ATR0580G202, ATR0568G120

Coenzyme metabolism > tetrapyrrol biosynthesis > 5-aminolevulinic acid formation > glutamate-1-semialdehyde-2,1-aminomutase (1):
ATR0582G244
